MapMan bin: Protein modification > phosphorylation > TKL protein kinase superfamily > RLCK-IX receptor-like protein kinase families
Species: Helianthus annuus
Database: MapMan bin assignment (PLAZA 5.0)
Identifier: 18.4.1.39
Parent bin: Protein modification > phosphorylation > TKL protein kinase superfamily
Child terms with annotated genes: Protein modification > phosphorylation > TKL protein kinase superfamily > RLCK-IX receptor-like protein kinase families > receptor-like protein kinase (RLCK-IXa) (1); Protein modification > phosphorylation > TKL protein kinase superfamily > RLCK-IX receptor-like protein kinase families > receptor-like protein kinase (RLCK-IXb) (9)

Protein modification > phosphorylation > TKL protein kinase superfamily > RLCK-IX receptor-like protein kinase families > receptor-like protein kinase (RLCK-IXa) (1):
- HanXRQChr09g0256581

Protein modification > phosphorylation > TKL protein kinase superfamily > RLCK-IX receptor-like protein kinase families > receptor-like protein kinase (RLCK-IXb) (9):
HanXRQChr06g0173601, HanXRQChr06g0178701, HanXRQChr07g0205451, HanXRQChr08g0217961, HanXRQChr09g0253461, HanXRQChr12g0354481, HanXRQChr13g0426571, HanXRQChr14g0456341, HanXRQChr14g0461231
